Protoporphyrin-IX biosynthesis in Rhizobium esperanzae

Class: Porphyrin-containing compound metabolism. Proteins placed by automatic annotation (unreviewed entries).

Sub-pathway: 5-aminolevulinate from glycine
Step 1 of 1: 5-aminolevulinate synthase (EC 2.3.1.37). Genes: GGE15_005808 (A0A7W6UQJ7)
  succinyl-CoA + glycine + H(+) = 5-aminolevulinate + CO2 + CoA [RHEA:12921]

Sub-pathway: coproporphyrinogen-III from 5-aminolevulinate
Step 1 of 4: porphobilinogen synthase (EC 4.2.1.24). Genes: GGE15_004568 (A0A7W6UNC1)
  2 5-aminolevulinate = porphobilinogen + 2 H2O + H(+) [RHEA:24064]
Step 2 of 4: hydroxymethylbilane synthase (EC 2.5.1.61). Genes: hemC (GGE15_006437, A0A7W6XZ14)
  4 porphobilinogen + H2O = hydroxymethylbilane + 4 NH4(+) [RHEA:13185]
Step 4 of 4: uroporphyrinogen decarboxylase (EC 4.1.1.37). Genes: hemE (GGE15_006122, A0A7W6Y0K9)
  uroporphyrinogen III + 4 H(+) = coproporphyrinogen III + 4 CO2 [RHEA:19865]

Sub-pathway: protoporphyrinogen-IX from coproporphyrinogen-III (O2 route)
Step 1 of 1: coproporphyrinogen oxidase (EC 1.3.3.3). Genes: hemF (GGE15_002607, A0A7W6XUE2)
  coproporphyrinogen III + O2 + 2 H(+) = protoporphyrinogen IX + 2 CO2 + 2 H2O [RHEA:18257]

Sub-pathway: protoporphyrin-IX from protoporphyrinogen-IX
Step 1 of 1. Genes: GGE15_006121 (A0A7W6XXS7)
  protoporphyrinogen IX + 3 A = protoporphyrin IX + 3 AH2 [RHEA:62000]
